EMBL GEMs Desemzia incerta DSM 20581: Membrane Metabolism
Organism: Desemzia incerta DSM 20581
9 reactions.
The model file names no subsystems; reactions are grouped by the subsystem or pathway that their identifiers have in BiGG, VMH, KEGG or MetaCyc, so a group may be only a fragment of its pathway.

1. FASm220
   3 H+ + (S)-Methylmalonyl-CoA + 2 Nicotinamide adenine dinucleotide phosphate - reduced + Arachidic acid → CO2 + Coenzyme A + H2O + 2 Nicotinamide adenine dinucleotide phosphate + Methyl behenic acid  (cytosol)

2. FASm240
   3 H+ + (S)-Methylmalonyl-CoA + 2 Nicotinamide adenine dinucleotide phosphate - reduced + Methyl behenic acid → CO2 + Coenzyme A + H2O + 2 Nicotinamide adenine dinucleotide phosphate + Dimethyl lignoceric acid  (cytosol)

3. FASm260
   3 H+ + (S)-Methylmalonyl-CoA + 2 Nicotinamide adenine dinucleotide phosphate - reduced + Dimethyl lignoceric acid → CO2 + Coenzyme A + H2O + 2 Nicotinamide adenine dinucleotide phosphate + Tri-methyl hexacosanoate  (cytosol)

4. FASm280
   3 H+ + (S)-Methylmalonyl-CoA + 2 Nicotinamide adenine dinucleotide phosphate - reduced + Tri-methyl hexacosanoate → CO2 + Coenzyme A + H2O + 2 Nicotinamide adenine dinucleotide phosphate + Tetra-methyl octacosanoate  (cytosol)

5. PDIMAS
   2 H+ + 2 Tetra-methyl octacosanoate + Phthiocerol A → 2 H2O + Phthiocerol dimycocerosate A (Mtb)  (cytosol)

6. PREPTHS
   14 H+ + 2 Malonyl-CoA + 2 (S)-Methylmalonyl-CoA + 10 Nicotinamide adenine dinucleotide phosphate - reduced + Eicosanoyl-ACP (n-C20:0) → 2 CO2 + 4 Coenzyme A + 5 H2O + 10 Nicotinamide adenine dinucleotide phosphate + Phthiocerol precursor bound ACP  (cytosol)

7. PREPHACPH
   H2O + Phthiocerol precursor bound ACP → Acyl carrier protein + H+ + Phthiocerol precursor  (cytosol)

8. PHTHDLS
   H+ + Phthiocerol precursor → CO2 + Phthiodolone  (cytosol)

9. PHTHS
   S-Adenosyl-L-methionine + Nicotinamide adenine dinucleotide phosphate - reduced + Phthiodolone → S-Adenosyl-L-homocysteine + Nicotinamide adenine dinucleotide phosphate + Phthiocerol A  (cytosol)